Wybutosine-tRNA(Phe) biosynthesis in Monilinia vaccinii-corymbosi

Class: tRNA modification. Proteins placed by automatic annotation (unreviewed entries).

Member: tRNA 4-demethylwyosine synthase (AdoMet-dependent) (EC 4.1.3.44). Genes: DSL72_005777 (A0A8A3PG79)
  N(1)-methylguanosine(37) in tRNA(Phe) + pyruvate + S-adenosyl-L-methionine = 4-demethylwyosine(37) in tRNA(Phe) + 5'-deoxyadenosine + L-methionine + CO2 + H2O [RHEA:36347]
Member: tRNA(Phe) (4-demethylwyosine(37)-C(7)) aminocarboxypropyltransferase (EC 2.5.1.114). Genes: DSL72_007203 (A0A8A3PMA3)
  4-demethylwyosine(37) in tRNA(Phe) + S-adenosyl-L-methionine = 4-demethyl-7-[(3S)-3-amino-3-carboxypropyl]wyosine(37) in tRNA(Phe) + S-methyl-5'-thioadenosine + H(+) [RHEA:36355]
Member: tRNA(Phe) [7-(3-amino-3-carboxypropyl)wyosine(37)-O]-methyltransferase (EC 2.1.1.290); tRNA(Phe) {7-[3-amino-3-(methoxycarbonyl)propyl]wyosine(37)-N}-methoxycarbonyltransferase (EC 2.3.1.231). Genes: DSL72_007040 (A0A8A3PKQ6)
  7-[(3S)-3-amino-3-carboxypropyl]wyosine(37) in tRNA(Phe) + S-adenosyl-L-methionine = 7-[(3S)-(3-amino-3-methoxycarbonyl)propyl]wyosine(37) in tRNA(Phe) + S-adenosyl-L-homocysteine [RHEA:36903]
  7-[(3S)-(3-amino-3-methoxycarbonyl)propyl]wyosine(37) in tRNA(Phe) + S-adenosyl-L-methionine + CO2 = wybutosine(37) in tRNA(Phe) + S-adenosyl-L-homocysteine + 2 H(+) [RHEA:37119]
